Starch and sucrose metabolism - Nocardioides rotundus
KEGG pathway nro00500
Organism: Nocardioides rotundus (Prokaryotes > Bacteria > Actinomycetota > Nocardioides)
Genes are placed on KEGG's reference pathway by orthology. The organism may not use every step.
Only part of this genome's gene assignments is listed here.
Class: Metabolism > Carbohydrate metabolism

Trehalose biosynthesis, D-glucose-1P => trehalose (module M00565, partly present):
(1) D-Glucose 1-phosphate => ADP-glucose. ATP + D-Glucose 1-phosphate <=> Diphosphate + ADP-glucose (R00948, EC 2.7.7.27). Catalysed by glucose-1-phosphate adenylyltransferase: glgC (K8W59_03135).
(2) ADP-glucose => Amylose. Reaction R02421.
(3) Amylose <=> Starch (R02110, EC 2.4.1.18). Catalysed by 1,4-alpha-glucan branching enzyme: glgB (K8W59_10935).
(4) Starch => Maltodextrin. Starch + n H2O <=> (n+1) Maltodextrin (R11261, EC 3.2.1.68). Catalysed by isoamylase: glgX (K8W59_10910), glgX (K8W59_17745).
(5) Maltodextrin <=> 1-alpha-D-[(1->4)-alpha-D-Glucosyl](n-1)-alpha-D-glucopyranoside. Reaction R01824.
(6) 1-alpha-D-[(1->4)-alpha-D-Glucosyl](n-1)-alpha-D-glucopyranoside => alpha,alpha-Trehalose. 1-alpha-D-[(1->4)-alpha-D-Glucosyl](n-1)-alpha-D-glucopyranoside + H2O <=> alpha,alpha-Trehalose + Maltodextrin (R11256, EC 3.2.1.141). Catalysed by maltooligosyltrehalose trehalohydrolase: treZ (K8W59_17755).

Glycogen degradation, glycogen => glucose-6P (module M00855, partly present):
(1) Starch => D-Glucose 1-phosphate. Starch + Orthophosphate <=> Amylose + D-Glucose 1-phosphate (R02111, EC 2.4.1.1). Catalysed by glycogen phosphorylase: glgP (K8W59_10915); 4-alpha-glucanotransferase: malQ (K8W59_01360).
(2) D-Glucose 1-phosphate <=> D-Glucose 6-phosphate (R08639, EC 5.4.2.2). Catalysed by phosphoglucomutase: pgm (K8W59_01335).

Further reactions:
- D-Glucose 1-phosphate => UDP-glucose. UTP + D-Glucose 1-phosphate <=> Diphosphate + UDP-glucose (R00289, EC 2.7.7.9). Catalysed by UTP--glucose-1-phosphate uridylyltransferase: K8W59_02335.
- D-Glucose 1-phosphate => CDP-glucose. CTP + D-Glucose 1-phosphate <=> Diphosphate + CDP-glucose (R00956, EC 2.7.7.33). Catalysed by glucose-1-phosphate cytidylyltransferase: K8W59_02940.
- D-Glucose => D-Glucose 6-phosphate. ATP + D-Glucose <=> ADP + D-Glucose 6-phosphate (R00299, EC 2.7.1.2). Catalysed by glucokinase: K8W59_05570, K8W59_05575, K8W59_11580.
- alpha,alpha-Trehalose => D-Glucose + beta-D-Glucose 1-phosphate. alpha,alpha-Trehalose + Orthophosphate <=> D-Glucose + beta-D-Glucose 1-phosphate (R02727, EC 2.4.1.64). Catalysed by alpha,alpha-trehalose phosphorylase: K8W59_04580.
- D-Glucose 6-phosphate <=> D-Fructose 6-phosphate (R00771, EC 5.3.1.9). Catalysed by glucose-6-phosphate isomerase: pgi (K8W59_09430).
- UDP-glucose + D-Glucose 6-phosphate => alpha,alpha'-Trehalose 6-phosphate. UDP-glucose + alpha-D-Glucose 6-phosphate <=> UDP + alpha,alpha'-Trehalose 6-phosphate (R02737, EC 2.4.1.15). Catalysed by trehalose 6-phosphate synthase: K8W59_04525.
- alpha,alpha'-Trehalose 6-phosphate => alpha,alpha-Trehalose. alpha,alpha'-Trehalose 6-phosphate + H2O <=> alpha,alpha-Trehalose + Orthophosphate (R02778, EC 3.1.3.12). Catalysed by trehalose 6-phosphate phosphatase: otsB (K8W59_04545).
- alpha,alpha-Trehalose => alpha,alpha'-Trehalose 6-phosphate. alpha,alpha-Trehalose + Protein N(pi)-phospho-L-histidine <=> alpha,alpha'-Trehalose 6-phosphate + Protein histidine (R02780, EC 2.7.1.201). Catalysed by sugar PTS system EIIA component: K8W59_01295.
- D-Glucose 1-phosphate + ADP-glucose => alpha-Maltose 1-phosphate. ADP-glucose + D-Glucose 1-phosphate <=> ADP + alpha-Maltose 1-phosphate (R11530, EC 2.4.1.342). Catalysed by alpha-maltose-1-phosphate synthase: glgA (K8W59_03130).
- alpha-Maltose 1-phosphate => Amylose. alpha-Maltose 1-phosphate + Amylose(n) <=> Orthophosphate + Amylose(n+2) (R09994, EC 2.4.99.16). Catalysed by starch synthase (maltosyl-transferring): K8W59_10920.
- Cellobiose => D-Glucose. Cellobiose + H2O <=> 2 D-Glucose (R00306, EC 3.2.1.21). Catalysed by beta-glucosidase: K8W59_00625.
- 6-Phospho-beta-D-glucosyl-(1,4)-D-glucose => D-Glucose 6-phosphate + D-Glucose. 6-Phospho-beta-D-glucosyl-(1,4)-D-glucose + H2O <=> D-Glucose + D-Glucose 6-phosphate (R00839, EC 3.2.1.86). Catalysed by 6-phospho-beta-glucosidase: K8W59_01030.
- Cellodextrin => Cellobiose + D-Glucose. Cellodextrin + (n-2) H2O <=> (n-2) D-Glucose + Cellobiose (R02887, EC 3.2.1.21). Catalysed by beta-glucosidase: K8W59_00625.
- Starch <=> Dextrin + Maltose (R02112, EC 3.2.1.1). Catalysed by maltose alpha-D-glucosyltransferase / alpha-amylase: treS (K8W59_10925).
- Maltose => D-Glucose. Maltose + H2O <=> 2 D-Glucose (R00028, EC 3.2.1.20). Catalysed by alpha-glucosidase: K8W59_02240.
- Maltose <=> alpha,alpha-Trehalose (R01557, EC 5.4.99.16). Catalysed by maltose alpha-D-glucosyltransferase / alpha-amylase: treS.
- Maltose => Maltose 6'-phosphate. Protein N(pi)-phospho-L-histidine + Maltose <=> Protein histidine + Maltose 6'-phosphate (R04111, EC 2.7.1.208). Catalysed by sugar PTS system EIIA component: K8W59_01295.
- Maltose => D-Glucose + Amylose. Amylose + n D-Glucose <=> n Maltose (R05196, EC 2.4.1.25). Catalysed by 4-alpha-glucanotransferase: malQ.
- Maltose => alpha-Maltose 1-phosphate. ATP + Maltose <=> ADP + alpha-Maltose 1-phosphate (R09945, EC 2.7.1.175). Catalysed by maltokinase: K8W59_10930.
- Maltodextrin => Maltose. Maltodextrin + H2O <=> Maltose (R11262, EC 3.2.1.1). Catalysed by maltose alpha-D-glucosyltransferase / alpha-amylase: treS.
- Sucrose => D-Glucose + D-Fructose. Sucrose + H2O <=> D-Fructose + D-Glucose (R00801, EC 3.2.1.20). Catalysed by alpha-glucosidase: K8W59_02240.
- D-Fructose => D-Fructose 6-phosphate. ATP + D-Fructose <=> ADP + D-Fructose 6-phosphate (R00760, EC 2.7.1.4). Catalysed by fructokinase: K8W59_05310.
- beta-D-Glucoside => D-Glucose. beta-D-Glucoside + H2O <=> D-Glucose + ROH (R03527, EC 3.2.1.21). Catalysed by beta-glucosidase: K8W59_00625.
